L-methionine biosynthesis via salvage pathway in Photobacterium galatheae

Class: Amino-acid biosynthesis. Proteins placed by automatic annotation (unreviewed entries).

Sub-pathway: S-methyl-5-thio-alpha-D-ribose 1-phosphate from S-methyl-5'-thioadenosine (hydrolase route)
Step 1 of 2: adenosylhomocysteine nucleosidase (EC 3.2.2.9); methylthioadenosine nucleosidase (EC 3.2.2.16). Genes: mtnN (EA58_17050, A0A066RSQ5)
  S-methyl-5'-thioadenosine + H2O = 5-(methylsulfanyl)-D-ribose + adenine [RHEA:13617]
  S-adenosyl-L-homocysteine + H2O = S-(5-deoxy-D-ribos-5-yl)-L-homocysteine + adenine [RHEA:17805]
  5'-deoxyadenosine + H2O = 5-deoxy-D-ribose + adenine [RHEA:29859]
